Organism: Gymnodraco acuticeps. Proteins placed by automatic annotation (unreviewed entries).

Sub-pathway: pyridoxal 5'-phosphate from pyridoxal
Step 1 of 1: pyridoxal kinase (EC 2.7.1.35). Genes: LOC117556732 (A0A6P8VD35), LOC117560123 (A0A6P8W4Q9)
  pyridoxal + ATP = pyridoxal 5'-phosphate + ADP + H(+) [RHEA:10224]
  pyridoxamine + ATP = pyridoxamine 5'-phosphate + ADP + H(+) [RHEA:25104]
  pyridoxine + ATP = pyridoxine 5'-phosphate + ADP + H(+) [RHEA:25108]

Not placed at a step:
Other members. Genes: pnpo (A0A6P8UN61)

Pathway: pyridoxal 5'-phosphate salvage (cofactor metabolism) in Gymnodraco acuticeps.
